A KEGG organism pathway
Organism: Paracoccidioides brasiliensis (Eukaryotes > Fungi > Ascomycetes > Eurotiomycetes)
The steps and any description are KEGG's general ones. This genome's genes are matched to them by orthology.

## Interactions and regulation (reference wiring, genes placed by orthology)
D-Glucose is linked to PADG_02147 [GNAI]/PADG_07281 [GNAI] (relation type not given).
PADG_02147 [GNAI]/PADG_07281 [GNAI] activates PADG_03688 [adenylate cyclase].
PADG_05282 [KRAS]/PADG_05489 [KRAS]/PADG_05946 [KRAS] activates PADG_03688 [adenylate cyclase].
PADG_04843 [HORMAD] indirectly inhibits PADG_05293 [SWE1] by phosphorylation.
PADG_05293 [SWE1] inhibits PADG_03637 [CDC28] by phosphorylation.
PADG_01587 [HRAD1] binds PADG_00018 [HRAD17].
The complex of PADG_06422 [MAD2] + PADG_00886 [MAD1] inhibits the complex of PADG_12021 [APC1] group (PADG_12021 [APC1], PADG_11654 [APC2], PADG_05333 [APC3], PADG_06682 [APC4], PADG_06111 [APC5], PADG_05765 [APC6], PADG_05784 [APC8], PADG_06670 [APC10]) + PADG_06788 [CDC20].
PADG_07154 [PKA]/PADG_07326 [PKA] activates PADG_05267 [EFG1] by phosphorylation.
PADG_07698 [ESP1] inhibits the complex of PADG_07102 [SMC3] + PADG_04162 [SMC1] + PADG_04688 [REC8] + PADG_03362 [STAG1_2] and PADG_04584 [CDC14].
PADG_04584 [CDC14] indirectly activates PADG_03637 [CDC28].
PADG_07698 [ESP1] inhibits the complex of PADG_07102 [SMC3] + PADG_04162 [SMC1] + PADG_04688 [REC8] + PADG_03362 [STAG1_2].
PADG_07154 [PKA]/PADG_07326 [PKA] inhibits PADG_00079 [RIM15] by phosphorylation.
PADG_03637 [CDC28] activates PADG_01181 [CDC6] by phosphorylation.
PADG_01181 [CDC6] binds PADG_01937 [ORC1] group (PADG_01937 [ORC1], PADG_05826 [ORC2], PADG_02433 [ORC3], PADG_01317 [ORC4], PADG_08375 [ORC5], PADG_05003 [ORC6]).
PADG_01937 [ORC1] group binds PADG_05775 [MCM5] group (PADG_05775 [MCM5], PADG_08558 [MCM7], PADG_11664 [MCM4], PADG_03481 [MCM2], PADG_07901 [MCM3], PADG_05450 [MCM6]).
PADG_06972 [IME2] activates PADG_00436 [NDT80] by phosphorylation.
The complex of PADG_05768 [PPP2R5] + PADG_01405 [PPP2R1]/PADG_04974 [PPP2C] indirectly activates PADG_04688 [REC8].
PADG_06687 [CDC45] binds PADG_05775 [MCM5] group.
The complex of PADG_05930 [CDC7] + PADG_03596 [DBF4] activates PADG_05775 [MCM5] group by phosphorylation.

## Genes
PADG_00357: uncharacterized protein [K07203; EC 2.7.11.1]
PADG_03637: CMGC/CDK/CDC2 protein kinase [K04563; EC 2.7.11.22]
PADG_03124: uncharacterized protein [K08139]
PADG_04574: uncharacterized protein [K08139]
PADG_06441: CAMK/CAMKL/AMPK protein kinase [K12761; EC 2.7.11.1]
PADG_02147: guanine nucleotide-binding protein alpha-3 subunit [K04630]
PADG_07281: guanine nucleotide-binding protein subunit alpha [K04630]
PADG_05282: uncharacterized protein [K07827]
PADG_05489: Ras-like protein [K07827]
PADG_05946: uncharacterized protein [K07827]
PADG_03688: adenylate cyclase [K01768; EC 4.6.1.1]
PADG_07154: AGC/PKA protein kinase [K04345; EC 2.7.11.11]
PADG_07326: AGC/PKA protein kinase [K04345; EC 2.7.11.11]
PADG_05267: uncharacterized protein [K12763]
PADG_06972: CMGC/RCK/MAK protein kinase [K12765; EC 2.7.11.1]
PADG_01181: AAA family ATPase CDC6 [K02213]
PADG_01937: origin recognition complex subunit 1 [K02603]
PADG_05826: origin recognition complex subunit 2 [K02604]
PADG_02433: uncharacterized protein [K02605]
PADG_01317: origin recognition complex subunit 4 [K02606]
PADG_08375: uncharacterized protein [K02607]
PADG_05003: uncharacterized protein [K02608]
PADG_03481: MCM DNA helicase complex subunit MCM2 [K02540; EC 5.6.2.3]
PADG_07901: MCM DNA helicase complex subunit MCM3 [K02541; EC 5.6.2.3]
PADG_11664: uncharacterized protein [K02212; EC 5.6.2.3]
PADG_05775: MCM DNA helicase complex subunit MCM5 [K02209; EC 5.6.2.3]
PADG_05450: MCM DNA helicase complex subunit MCM6 [K02542; EC 5.6.2.3]
PADG_08558: DNA replication licensing factor MCM7 [K02210; EC 5.6.2.3]
PADG_06687: DNA replication initiation factor CDC45 [K06628]
PADG_05930: CDC7 protein kinase [K02214; EC 2.7.11.1]
PADG_03596: protein serine/threonine kinase activating protein DBF4 [K02309]
PADG_00079: AGC protein kinase [K12767; EC 2.7.11.36]
PADG_07449: uncharacterized protein [K10878]
PADG_11744: meiotic recombinase Dmc1 [K10872]
PADG_00436: uncharacterized protein [K12769]
PADG_04584: phosphoprotein phosphatase CDC14 [K06639; EC 3.1.3.16, 3.1.3.48]
PADG_04047: serine/threonine-protein phosphatase PP1 [K06269; EC 3.1.3.16]
PADG_08685: uncharacterized protein [K06269; EC 3.1.3.16]
PADG_04843: uncharacterized protein [K12778]
PADG_05293: WEE protein kinase [K03114; EC 2.7.11.1]
PADG_01587: uncharacterized protein [K02830; EC 3.1.11.2]
PADG_00018: uncharacterized protein [K06662]
PADG_04831: CAMK/CAMKL/CHK1 protein kinase [K02216; EC 2.7.11.1]
PADG_07698: separase [K02365; EC 3.4.22.49]
PADG_04162: cohesin subunit SMC1 [K06636]
PADG_07102: chromosome segregation protein sudA [K06669]
PADG_04688: uncharacterized protein [K12780]
PADG_03362: uncharacterized protein [K06671]
PADG_06422: spindle checkpoint protein MAD2 [K02537]
PADG_00886: coiled-coil domain-containing protein MAD1 [K06679]
PADG_12021: anaphase promoting complex subunit 1 [K03348]
PADG_11654: uncharacterized protein [K03349]
PADG_05333: uncharacterized protein [K03350]
PADG_06682: uncharacterized protein [K03351]
PADG_06111: uncharacterized protein [K03352]
PADG_05765: anaphase promoting complex subunit CDC16 [K03353]
PADG_05784: anaphase promoting complex subunit CDC23 [K03355]
PADG_06670: uncharacterized protein [K03357]
PADG_06788: uncharacterized protein [K03363]
PADG_03657: BUB protein kinase [K02178; EC 2.7.11.1]
PADG_05768: protein phosphatase 2A regulatory subunit RTS1 [K11584]
PADG_04974: serine/threonine-protein phosphatase PP2A catalytic subunit [K04382; EC 3.1.3.16]
PADG_01405: protein phosphatase 2A structural subunit TPD3 [K03456]

This pathway is Meiosis - yeast - Paracoccidioides brasiliensis.
KEGG pathway pbn04113
Class: Cellular Processes > Cell growth and death
